Organism: Daucus carota
Source: MapMan bin assignment (PLAZA 5.0)

Genes assigned to this bin (8):
DCAR_025384, DCAR_005557, DCAR_017410, DCAR_030995, DCAR_014101, DCAR_027438, DCAR_007174, DCAR_029254

MapMan bin: Vesicle trafficking > ER export trafficking > protein cargo receptor activities > P24 GPI-anchor protein cargo receptor complex > component p24-delta
Identifier: 22.1.2.1.2
Parent bin: Vesicle trafficking > ER export trafficking > protein cargo receptor activities > P24 GPI-anchor protein cargo receptor complex
